urea degradation II

Organism: Zea mays CML333
Source: MaizeGDB_E2P2_CML333 E2P2 pathway table (computationally predicted pathway/genome database)

Steps:
1. 2 H+ + urea + H2O => 2 ammonium + CO2 (EC 3.5.1.5; UREASE-RXN)
   enzyme: urease, encoded by Zm00026ab118250, Zm00026ab384890

Genes (2): Zm00026ab118250, Zm00026ab384890

Identifier: PWY-5704
Pathway class: Urea Degradation
Evidence in the reference record: computational

Summary (from the reference record of this pathway):
Many organisms possess enzymes for the transformation of urea into ammonia and CO2. and urea carboxylase, respectively. urease catalyzes the ATP independent cleavage of the amide bonds of urea, forming ammonia and CO2 in a single step. Ureases have been described in plants, fungi, and bacteria, and have been extensively characterized. This enzyme is nickel dependent, and a number of accessory proteins are necessary for formation of the active enzyme [PMID 12896998, 17205208]. The enzyme is particularly important for the human pathogen Helicobacter pylori, which uses ammonia production by urease for raising the pH in its microenvironment, as well as for controlling the pH homeostasis within the cell [PMID 17464061]. In that organism, urease accounts for 10–15% of the total protein content of the cell [PMID 9155571]. The other route of urea conversion, catalyzed by urea carboxylase, has been reported for yeast, algae [PMID 5679987, 4556303, 6753831] and some bacteria [PMID 15090492]. It is described in urea degradation I.
